Osmoregulated periplasmic glucan (OPG) biosynthesis in Limimaricola hongkongensis DSM 17492

Class: Glycan metabolism. Proteins placed by automatic annotation (unreviewed entries).

Other members. Genes: Lokhon_01145 (A0A017HDG0)
